Pavir.2KG306600 targets
Panicum virgatum, PlantRegMap

Method: promoter motif matches that lie in conserved elements or pass the FunTFBS conservation filter

Targets with a functional binding site (FunTFBS) (69):
Pavir.1KG001500, Pavir.1KG025400, Pavir.1KG210000, Pavir.1KG304900, Pavir.1NG006300, Pavir.1NG018900, Pavir.1NG203500, Pavir.1NG252600, Pavir.1NG500600, Pavir.2KG109800, Pavir.2KG174500, Pavir.2KG209000, Pavir.2KG354300, Pavir.2KG548500, Pavir.2NG008100, Pavir.2NG241900, Pavir.2NG610200, Pavir.3KG076200, Pavir.3KG121200, Pavir.3KG476600, Pavir.3KG480700, Pavir.3KG480800, Pavir.3KG517100, Pavir.3KG568400, Pavir.3NG015300,
Pavir.3NG205300, Pavir.3NG276100, Pavir.4KG214900, Pavir.4KG297600, Pavir.4KG380800, Pavir.4NG164100, Pavir.4NG250400, Pavir.4NG296000, Pavir.5KG515800, Pavir.5KG729200, Pavir.5NG018300, Pavir.5NG065800, Pavir.5NG068400, Pavir.5NG270200, Pavir.5NG321100, Pavir.5NG437100, Pavir.6KG026800, Pavir.6KG155600, Pavir.6KG177100, Pavir.6KG209400, Pavir.6NG010300, Pavir.6NG110800, Pavir.6NG332300, Pavir.6NG357700, Pavir.7KG039900,
Pavir.7KG247000, Pavir.7NG192400, Pavir.7NG308600, Pavir.7NG313900, Pavir.7NG315400, Pavir.8NG235200, Pavir.8NG289600, Pavir.9KG189100, Pavir.9KG614300, Pavir.9NG227700, Pavir.9NG288000, Pavir.9NG297100, Pavir.9NG332000, Pavir.9NG674300, Pavir.9NG749200, Pavir.9NG826000, Pavir.J286400, Pavir.J337500, Pavir.J555700

Targets with a motif in a conserved element (326):
Pavir.4NG280700 Pavir.9KG205700 Pavir.2NG229900 Pavir.7KG045900 Pavir.9KG542600 Pavir.9KG534400 Pavir.9NG273200 Pavir.3KG159500 Pavir.5KG650200 Pavir.1NG042900 Pavir.9NG196000 Pavir.4NG077500 Pavir.6KG136700 Pavir.1KG504900 Pavir.2KG468800 Pavir.1KG415100 Pavir.J466200 Pavir.9KG191000 Pavir.9KG018400 Pavir.1NG014700 Pavir.9NG035000 Pavir.4KG063500 Pavir.7NG366700 Pavir.5NG128800 Pavir.9NG442400
Pavir.6KG143000 Pavir.6NG256800 Pavir.2NG058100 Pavir.5NG265100 Pavir.3NG000600 Pavir.2KG060900 Pavir.J590700 Pavir.4NG114700 Pavir.2KG379300 Pavir.5NG529500 Pavir.9KG035200 Pavir.J377400 Pavir.1KG402900 Pavir.7KG170200 Pavir.9KG253900 Pavir.J121100 Pavir.7KG089200 Pavir.3KG191400 Pavir.9NG742200 Pavir.9NG069500 Pavir.9KG031900 Pavir.8KG218900 Pavir.J204000 Pavir.5KG680600 Pavir.7NG245200
Pavir.9KG608700 Pavir.3KG389100 Pavir.7KG356400 Pavir.3KG188100 Pavir.1NG427700 Pavir.5NG308300 Pavir.7NG076400 Pavir.1NG019800 Pavir.9KG317600 Pavir.1NG262700 Pavir.6NG275800 Pavir.9NG566700 Pavir.1KG297900 Pavir.6NG338900 Pavir.5KG679500 Pavir.2KG126600 Pavir.9NG252900 Pavir.4KG325300 Pavir.6KG284800 Pavir.2NG444700 Pavir.9KG110100 Pavir.9KG596800 Pavir.6KG059100 Pavir.1NG303500 Pavir.5KG327000
Pavir.1KG226700 Pavir.1NG375500 Pavir.6NG356200 Pavir.2NG214100 Pavir.5NG613600 Pavir.1KG298500 Pavir.9NG497000 Pavir.8KG089300 Pavir.8KG127200 Pavir.1NG535900 Pavir.5NG123700 Pavir.3KG139200 Pavir.9KG190800 Pavir.1NG003800 Pavir.5NG205000 Pavir.1NG110200 Pavir.5KG742300 Pavir.9NG674200 Pavir.5KG544200 Pavir.3KG496500 Pavir.1NG326500 Pavir.9NG054600 Pavir.3KG423000 Pavir.1KG073700 Pavir.1NG434500
Pavir.1KG305500 Pavir.1NG499900 Pavir.2KG121200 Pavir.3NG089500 Pavir.5KG622400 Pavir.1NG376900 Pavir.3KG214600 Pavir.8NG161200 Pavir.9NG722100 Pavir.J612800 Pavir.J466300 Pavir.1KG513200 Pavir.J143100 Pavir.1KG416700 Pavir.9NG032300 Pavir.4KG023400 Pavir.9KG450500 Pavir.7KG284100 Pavir.9NG673300 Pavir.7NG288600 Pavir.7NG001400 Pavir.1KG224500 Pavir.6KG012200 Pavir.7NG336700 Pavir.4KG267700
Pavir.7NG148900 Pavir.3NG139300 Pavir.5NG480800 Pavir.5KG434300 Pavir.8KG049500 Pavir.9NG583400 Pavir.3NG161400 Pavir.2NG510500 Pavir.9KG418300 Pavir.9NG814200 Pavir.6NG133100 Pavir.5KG098100 Pavir.1NG274800 Pavir.7KG349000 Pavir.9NG179600 Pavir.9NG839300 Pavir.2KG315800 Pavir.3NG150900 Pavir.5NG029300 Pavir.4NG196400 Pavir.6NG340800 Pavir.9NG028600 Pavir.3KG505000 Pavir.9KG480500 Pavir.8KG345400
Pavir.6NG238600 Pavir.9NG104300 Pavir.6NG339300 Pavir.J126100 Pavir.6KG404500 Pavir.4KG282300 Pavir.6NG028900 Pavir.9NG656200 Pavir.9NG023600 Pavir.5NG495900 Pavir.7NG257700 Pavir.5KG344400 Pavir.9NG522800 Pavir.9NG089000 Pavir.7NG380500 Pavir.3KG460000 Pavir.1NG473800 Pavir.9KG605200 Pavir.6KG147600 Pavir.4NG114800 Pavir.9NG474700 Pavir.2NG011400 Pavir.6KG032000 Pavir.1NG021000 Pavir.7NG401600
Pavir.1KG475600 Pavir.5KG703100 Pavir.3NG285300 Pavir.1KG490500 Pavir.7NG257500 Pavir.1NG478700 Pavir.4NG010800 Pavir.5KG308000 Pavir.6NG276400 Pavir.3NG017200 Pavir.5KG731500 Pavir.6KG050900 Pavir.4NG164600 Pavir.5KG547500 Pavir.5NG045700 Pavir.2KG450600 Pavir.J581900 Pavir.3KG177700 Pavir.9NG158500 Pavir.5NG454300 Pavir.3NG159700 Pavir.6KG403000 Pavir.9KG608300 Pavir.6KG085000 Pavir.5NG215600
Pavir.4KG390500 Pavir.7NG262700 Pavir.5KG053300 Pavir.9KG184500 Pavir.5KG451400 Pavir.J557200 Pavir.6KG115300 Pavir.5NG165300 Pavir.8NG054800 Pavir.8NG059800 Pavir.7NG188200 Pavir.J341200 Pavir.4KG097500 Pavir.5KG448600 Pavir.J766600 Pavir.1NG186400 Pavir.J756200 Pavir.5KG218200 Pavir.9NG854300 Pavir.9KG646500 Pavir.5KG539200 Pavir.5KG088700 Pavir.1NG346300 Pavir.9KG062700 Pavir.2NG448600
Pavir.5NG429400 Pavir.2KG139000 Pavir.2KG355700 Pavir.J169400 Pavir.J392900 Pavir.3KG307900 Pavir.2NG262900 Pavir.5KG496400 Pavir.9NG150500 Pavir.3KG333300 Pavir.7NG105800 Pavir.9NG673200 Pavir.1NG181600 Pavir.J305300 Pavir.8NG020700 Pavir.3NG312400 Pavir.9NG543300 Pavir.9NG154100 Pavir.6KG065100 Pavir.6KG027000 Pavir.3KG507200 Pavir.7NG207600 Pavir.9KG559600 Pavir.5NG273400 Pavir.3KG206100
Pavir.2KG081100 Pavir.9KG605300 Pavir.9NG299700 Pavir.2KG499800 Pavir.5NG343200 Pavir.5NG249100 Pavir.5KG080600 Pavir.1NG274700 Pavir.5NG492800 Pavir.6KG038000 Pavir.2KG481900 Pavir.1NG110600 Pavir.5KG508900 Pavir.9NG529700 Pavir.9KG519000 Pavir.6NG271600 Pavir.7NG093000 Pavir.J489700 Pavir.2NG409000 Pavir.3NG247900 Pavir.5KG413500 Pavir.2KG581600 Pavir.7KG430500 Pavir.1NG210000 Pavir.9KG412900
Pavir.4NG287400 Pavir.5KG732600 Pavir.5KG547900 Pavir.1NG396800 Pavir.1NG087300 Pavir.5NG272200 Pavir.5NG089400 Pavir.3KG050600 Pavir.9NG366100 Pavir.5KG601200 Pavir.9NG119100 Pavir.4KG325600 Pavir.5NG342000 Pavir.8NG321200 Pavir.7KG074900 Pavir.2NG515900 Pavir.8KG367200 Pavir.1KG200400 Pavir.2KG514900 Pavir.2KG475100 Pavir.5NG546300 Pavir.6KG103900 Pavir.J517100 Pavir.5KG627500 Pavir.8KG097100
Pavir.J642800 Pavir.1NG559600 Pavir.4NG108900 Pavir.9KG128600 Pavir.1NG424500 Pavir.9KG389000 Pavir.9NG790100 Pavir.2NG371800 Pavir.5KG767100 Pavir.1NG192100 Pavir.1KG325100 Pavir.3KG218700 Pavir.1KG516600 Pavir.2KG302200 Pavir.2NG463600 Pavir.5NG076000 Pavir.3KG454900 Pavir.7KG396800 Pavir.7KG217900 Pavir.8NG231100 Pavir.9NG740500 Pavir.1NG386400 Pavir.5NG273200 Pavir.5KG092500 Pavir.1NG194200
Pavir.7KG223900
